Pathway: Efferocytosis - Methylocystis heyeri
KEGG pathway mhey04148
Organism: Methylocystis heyeri (Prokaryotes > Bacteria > Alphaproteobacteria > Methylocystis)
Derived from the reference map by orthology, which does not show that the pathway is active here.
Only part of this genome's gene assignments is listed here.
Class: Cellular Processes > Transport and catabolism

Genes:
petA (H2LOC_012500): ubiquinol-cytochrome c reductase iron-sulfur subunit [K00411; EC 7.1.1.8]
H2LOC_007330: amino acid decarboxylase [K01581; EC 4.1.1.17]
H2LOC_009750: ornithine decarboxylase [K01581; EC 4.1.1.17]
